Lysine biosynthesis in Modestobacter marinus BC501

Genome GCF_000306785.1 (Actinomycetota); 10 of 12 orthologous groups present.

- MetL1, Aspartate kinase (COG0527; EC 2.7.2.4): MODMU_RS02835 (WP_014738653.1, 421 aa)
- Asd, Aspartate-semialdehyde dehydrogenase (COG0136; EC 1.2.1.11): MODMU_RS02840 (WP_014738654.1, 343 aa)
- DapA, 4-hydroxy-tetrahydrodipicolinate synthase (COG0329; EC 4.3.3.7): MODMU_RS20505 (WP_014742300.1, 298 aa), MODMU_RS26935 (WP_014740206.1, 253 aa)
- DapB, 4-hydroxy-tetrahydrodipicolinate reductase (COG0289; EC 1.17.1.8): MODMU_RS20565 (WP_014742310.1, 267 aa)
- DapD, Tetrahydrodipicolinate N-succinyltransferase (COG2171; EC 2.3.1.117): MODMU_RS05515 (WP_014739202.1, 328 aa)
- AbgB, N-acetyldiaminopimelate deacetylase (COG1473; EC 3.5.1.47): MODMU_RS08870 (WP_014739886.1, 403 aa), MODMU_RS10855 (WP_014740279.1, 448 aa), MODMU_RS14485 (WP_041796785.1, 420 aa), MODMU_RS14675 (WP_269454021.1, 232 aa), MODMU_RS18785 (WP_014741951.1, 418 aa), MODMU_RS22630 (WP_166503587.1, 406 aa)
- DapF, Diaminopimelate epimerase (COG0253; EC 5.1.1.7): MODMU_RS20290 (WP_014742255.1, 299 aa)
- LysA, Diaminopimelate decarboxylase (COG0019; EC 4.1.1.20): MODMU_RS21550 (WP_014742505.1, 493 aa)
- ARO8, 2-aminoadipate aminotransferase (COG1167; EC 2.6.1.39): MODMU_RS00835 (WP_014738248.1, 471 aa), MODMU_RS03105 (WP_014738708.1, 483 aa), MODMU_RS04280 (WP_014738947.1, 376 aa), MODMU_RS04320 (WP_014738954.1, 460 aa), MODMU_RS26475 (WP_014743510.1, 468 aa)
- LysX, LysW-2-aminoadipate ligase (COG0189; EC 6.3.2.43): MODMU_RS25015 (WP_051144078.1, 186 aa)
Not found in this genome: Lys2b (COG3320), Saccharopine reductase (COG1748)
